Cell cycle organisation > mitosis and meiosis > meiotic recombination > meiotic crossover > RTR Holliday junction dissolution complex > non-catalytic component RMI1
Zoysia japonica ssp. nagirizaki, MapMan bin assignment (PLAZA 5.0)

Identifier: 13.3.5.5.3.3
Parent bin: Cell cycle organisation > mitosis and meiosis > meiotic recombination > meiotic crossover > RTR Holliday junction dissolution complex

Genes assigned to this bin (1):
- Zjn_sc00090.1.g00650.1.cf.mkhc
